Isopentenyl diphosphate biosynthesis via DXP pathway in Acidocella aminolytica 101 = DSM 11237

Class: Isoprenoid biosynthesis. Proteins placed by automatic annotation (unreviewed entries).

Sub-pathway: isopentenyl diphosphate from 1-deoxy-D-xylulose 5-phosphate
Step 1 of 6: 1-deoxy-D-xylulose-5-phosphate reductoisomerase (EC 1.1.1.267). Genes: dxr (Aam_011_061, A0A0D6PB06)
  2-C-methyl-D-erythritol 4-phosphate + NADP(+) = 1-deoxy-D-xylulose 5-phosphate + NADPH + H(+) [RHEA:13717]
Step 2 of 6: 2-C-methyl-D-erythritol 4-phosphate cytidylyltransferase (EC 2.7.7.60). Genes: ispD (Aam_041_058, A0A0D6PFZ1)
  2-C-methyl-D-erythritol 4-phosphate + CTP + H(+) = 4-CDP-2-C-methyl-D-erythritol + diphosphate [RHEA:13429]
Step 3 of 6: 4-(cytidine 5'-diphospho)-2-C-methyl-D-erythritol kinase (EC 2.7.1.148). Genes: ispE (Aam_126_044, A0A0D6PJG4)
  4-CDP-2-C-methyl-D-erythritol + ATP = 4-CDP-2-C-methyl-D-erythritol 2-phosphate + ADP + H(+) [RHEA:18437]
Step 4 of 6: 2-C-methyl-D-erythritol 2,4-cyclodiphosphate synthase (EC 4.6.1.12). Genes: ispF (Aam_089_042, A0A0D6PKI7)
  4-CDP-2-C-methyl-D-erythritol 2-phosphate = 2-C-methyl-D-erythritol 2,4-cyclic diphosphate + CMP [RHEA:23864]
Step 5 of 6: (E)-4-hydroxy-3-methylbut-2-enyl-diphosphate synthase (flavodoxin) (EC 1.17.7.3). Genes: ispG (Aam_112_017, A0A0D6PJ53)
  (2E)-4-hydroxy-3-methylbut-2-enyl diphosphate + oxidized [flavodoxin] + H2O + 2 H(+) = 2-C-methyl-D-erythritol 2,4-cyclic diphosphate + reduced [flavodoxin] [RHEA:43604]
Step 6 of 6: 4-hydroxy-3-methylbut-2-enyl diphosphate reductase (EC 1.17.7.4). Genes: ispH (Aam_020_116, A0A0D6PCG7)
  isopentenyl diphosphate + 2 oxidized [2Fe-2S]-[ferredoxin] + H2O = (2E)-4-hydroxy-3-methylbut-2-enyl diphosphate + 2 reduced [2Fe-2S]-[ferredoxin] + 2 H(+) [RHEA:24488]
  dimethylallyl diphosphate + 2 oxidized [2Fe-2S]-[ferredoxin] + H2O = (2E)-4-hydroxy-3-methylbut-2-enyl diphosphate + 2 reduced [2Fe-2S]-[ferredoxin] + 2 H(+) [RHEA:24825]
